Organism: Glutamicibacter creatinolyticus. Proteins placed by automatic annotation (unreviewed entries).

Other members. Genes: efp (GcLGCM259_1489, A0A5B7WVJ0)

Pathway: polypeptide chain elongation (protein biosynthesis) in Glutamicibacter creatinolyticus.
